Pathway: Integrated stress response (ISR) signaling pathway - Durio zibethinus (durian)
KEGG pathway dzi04156
Organism: Durio zibethinus (durian) (Eukaryotes > Plants > Eudicots > Mallow family)
Projected from a reference pathway through KEGG orthologs, so not all of it need apply to this organism.
Class: Cellular Processes > Cell growth and death

Genes:
* 111293737: translation initiation factor eIF-2B subunit epsilon [K03240]
* 111310645: translation initiation factor eIF-2B subunit delta-like [K03680]
* 111295370: translation initiation factor eIF-2B subunit beta-like [K03754]
* 111309999: translation initiation factor eIF-2B subunit beta-like isoform X1 [K03754]
* 111292226: heat shock 70 kDa protein, mitochondrial-like [K04043]
* 111295597: heat shock 70 kDa protein, mitochondrial-like [K04043]
* 111309057: heat shock 70 kDa protein, mitochondrial [K04043]
* HSP60-3A (111274641): chaperonin CPN60-like 2, mitochondrial isoform X1 [K04077; EC 5.6.1.7]
* 111278947: ruBisCO large subunit-binding protein subunit beta, chloroplastic-like [K04077; EC 5.6.1.7]
* 111279996: chaperonin CPN60-2, mitochondrial isoform X1 [K04077; EC 5.6.1.7]
* 111284029: chaperonin CPN60-2, mitochondrial-like [K04077; EC 5.6.1.7]
* 111285385: ruBisCO large subunit-binding protein subunit alpha [K04077; EC 5.6.1.7]
* CPN60BETA4 (111288138): chaperonin 60 subunit beta 4, chloroplastic isoform X1 [K04077; EC 5.6.1.7]
* HSP60-2 (111288958): LOW QUALITY PROTEIN: chaperonin CPN60-2, mitochondrial [K04077; EC 5.6.1.7]
* 111303536: ruBisCO large subunit-binding protein subunit alpha-like [K04077; EC 5.6.1.7]
* 111305374: chaperonin CPN60-2, mitochondrial-like [K04077; EC 5.6.1.7]
* 111307912: chaperonin CPN60-2, mitochondrial [K04077; EC 5.6.1.7]
* CPN60ALPHA2 (111308538): chaperonin 60 subunit alpha 2, chloroplastic isoform X1 [K04077; EC 5.6.1.7]
* 111310442: ruBisCO large subunit-binding protein subunit beta, chloroplastic-like isoform X1 [K04077; EC 5.6.1.7]
* 111310449: chaperonin 60 subunit beta 2, chloroplastic [K04077; EC 5.6.1.7]
* 111275557: heat shock cognate protein 80 [K04079]
* 111278340: heat shock protein 83-like [K04079]
* 111280836: heat shock protein 83 [K04079]
* 111288075: heat shock protein 81-1 [K04079]
* 111290090: heat shock protein 82-like [K04079]
* 111301523: heat shock cognate protein 80-like [K04079]
* 111277335: serine/threonine-protein phosphatase PP1 isozyme 9-like [K06269; EC 3.1.3.16]
* 111278436: serine/threonine-protein phosphatase PP1 isoform X1 [K06269; EC 3.1.3.16]
* 111279839: serine/threonine-protein phosphatase PP1 isozyme 2-like isoform X1 [K06269; EC 3.1.3.16]
* 111285674: serine/threonine-protein phosphatase PP1-like [K06269; EC 3.1.3.16]
* 111286280: serine/threonine-protein phosphatase PP1-like isoform X1 [K06269; EC 3.1.3.16]
* 111287947: serine/threonine-protein phosphatase PP1-like [K06269; EC 3.1.3.16]
* 111290437: serine/threonine-protein phosphatase PP1-like [K06269; EC 3.1.3.16]
* 111291998: serine/threonine-protein phosphatase PP1 isozyme 2-like isoform X1 [K06269; EC 3.1.3.16]
* 111293575: serine/threonine-protein phosphatase PP1-like [K06269; EC 3.1.3.16]
* 111293679: serine/threonine-protein phosphatase PP1 isoform X1 [K06269; EC 3.1.3.16]
* 111293813: serine/threonine-protein phosphatase PP1 isozyme 4 [K06269; EC 3.1.3.16]
* 111297006: serine/threonine-protein phosphatase PP1 isozyme 9 isoform X1 [K06269; EC 3.1.3.16]
* 111297143: serine/threonine-protein phosphatase PP1 isozyme 3-like [K06269; EC 3.1.3.16]
* 111301362: serine/threonine-protein phosphatase PP1 [K06269; EC 3.1.3.16]
* 111303669: serine/threonine-protein phosphatase PP1-like isoform X1 [K06269; EC 3.1.3.16]
* 111306712: serine/threonine-protein phosphatase PP1 isozyme 2-like isoform X1 [K06269; EC 3.1.3.16]
* 111310170: serine/threonine-protein phosphatase PP1 isozyme 4-like [K06269; EC 3.1.3.16]
* 111309034: serine/threonine-protein kinase TOR isoform X1 [K07203; EC 2.7.11.1]
* 111287449: regulatory-associated protein of TOR 1-like isoform X1 [K07204]
* 111297771: protein LST8 homolog [K08266]
* 111275202: autophagy-related protein 8C [K08341]
* 111277210: autophagy-related protein 8f-like [K08341]
* 111281074: autophagy-related protein 8C-like [K08341]
* 111282003: autophagy-related protein 8B-like [K08341]
* 111290900: autophagy-related protein 8f-like [K08341]
* 111304594: autophagy-related protein 8f [K08341]
* 111304953: autophagy-related protein 8i [K08341]
* 111305486: autophagy-related protein 8f-like [K08341]
* 111313772: autophagy-related protein 8f-like [K08341]
* 111318199: autophagy-related protein 8B [K08341]
* 111277377: lon protease homolog 1, mitochondrial-like [K08675; EC 3.4.21.53]
* 111294439: lon protease homolog 1, mitochondrial-like [K08675; EC 3.4.21.53]
* 111296126: lon protease homolog 1, mitochondrial-like isoform X1 [K08675; EC 3.4.21.53]
* 111277316: luminal-binding protein 5-like [K09490; EC 5.6.1.10]
* 111279157: luminal-binding protein 5-like [K09490; EC 5.6.1.10]
* 111280306: luminal-binding protein 5-like isoform X1 [K09490; EC 5.6.1.10]
* 111289251: luminal-binding protein 5 [K09490; EC 5.6.1.10]
* 111307751: luminal-binding protein 5-like [K09490; EC 5.6.1.10]
* EMB2423 (111313630): telomere length regulation protein [K11137]
* trnI-CAU (36165396): tRNA Met [K14230]
* trnM-CAU (36165433): tRNA Met [K14230]
* trnfM-CAU (36165483): tRNA Met [K14230]
* trnI-CAU (36165494): tRNA Met [K14230]
* GCN2 (111307752): eIF-2-alpha kinase GCN2 isoform X1 [K16196; EC 2.7.11.1]
* 111276061: TELO2-interacting protein 1 [K20403]
* 111310439: uncharacterized protein LOC111310439 [K23010; EC 3.4.24.-]
